Selenocysteinyl-tRNA(Sec) biosynthesis in Persephonella hydrogeniphila

Class: Aminoacyl-tRNA biosynthesis. Proteins placed by automatic annotation (unreviewed entries).

Sub-pathway: L-seryl-tRNA(Sec) from L-serine and tRNA(Sec)
Step 1 of 1: serine--tRNA ligase (EC 6.1.1.11). Genes: serS (SAMN06265182_1043, A0A285NJK8)
  tRNA(Sec) + L-serine + ATP = L-seryl-tRNA(Sec) + AMP + diphosphate + H(+) [RHEA:42580]
  tRNA(Ser) + L-serine + ATP = L-seryl-tRNA(Ser) + AMP + diphosphate + H(+) [RHEA:12292]
